Reactions with no subsystem in Lentilactobacillus kefiri (part 2 of 2)
Subsystem of Lactobacillus kefiri strain Olga (Tjmoutinho/Lactobacillus), a genome-scale metabolic model of Lentilactobacillus kefiri. It holds 264 reactions and 208 genes.

reaction | equation | compartment | EC | gene rule | PMID
rxn05377_c: 12-methyl-3-hydroxy-tetra-decanoyl-ACP hydro-lyase | 12-methyl-3-hydroxy-tetra-decanoyl-ACP -> H2O + 12-methyl-trans-tetra-dec-2-enoyl-ACP | cytosol | 4.2.1.0 | - | -
rxn05437_c: 12-methyl-trans-tetra-dec-2-enoyl-ACP:NAD+ oxidoreductase (A-specific) | NADH + H+ + 12-methyl-trans-tetra-dec-2-enoyl-ACP -> NAD + 12-methyl-tetra-decanoyl-ACP | cytosol | 1.3.1.0 | 33962_._4_._peg_._1238 | -
rxn05379_c: 12-methyl-tetra-decanoyl-ACP:malonyl-[acyl-carrier-protein] C-acyltransferase (decarboxylating) | Malonyl-acyl-carrierprotein- + 12-methyl-tetra-decanoyl-ACP -> CO2 + ACP + 14-methyl-3-oxo-hexa-decanoyl-ACP | cytosol | 2.3.1.0 | 33962_._4_._peg_._1228 and 33962_._4_._peg_._1232 | -
rxn05380_c: 14-methyl-3-oxo-hexa-decanoyl-ACP:NADP+ oxidoreductase | NADPH + H+ + 14-methyl-3-oxo-hexa-decanoyl-ACP -> NADP + 14-methyl-3-hydroxy-hexa-decanoyl-ACP | cytosol | 1.1.1.0 | - | -
rxn05381_c: 14-methyl-3-hydroxy-hexa-decanoyl-ACP hydro-lyase | 14-methyl-3-hydroxy-hexa-decanoyl-ACP -> H2O + 14-methyl-trans-hexa-dec-2-enoyl-ACP | cytosol | 4.2.1.0 | - | -
rxn05438_c: 14-methyl-trans-hexa-dec-2-enoyl-ACP:NAD+ oxidoreductase (A-specific) | NADH + H+ + 14-methyl-trans-hexa-dec-2-enoyl-ACP -> NAD + 14-methyl-hexa-decanoyl-ACP | cytosol | 1.3.1.0 | 33962_._4_._peg_._1238 | -
rxn05452_c: 14-methyl-hexa-decanoyl-ACP:[acyl-carrier-protein] transferase | CoA + 2 H+ + 14-methyl-hexa-decanoyl-ACP -> fa12coa + ACP | cytosol | 2.3.1.0 | - | -
rxn05385_c: 5-methyl-3-oxo-hexanoyl-ACP:NADP+ oxidoreductase | NADPH + H+ + 5-methyl-3-oxo-hexanoyl-ACP -> NADP + 5-methyl-3-hydroxy-hexanoyl-ACP | cytosol | 1.1.1.0 | - | -
rxn05386_c: 5-methyl-3-hydroxy-hexanoyl-ACP hydro-lyase | 5-methyl-3-hydroxy-hexanoyl-ACP -> H2O + 5-methyl-trans-hex-2-enoyl-ACP | cytosol | 4.2.1.0 | - | -
rxn05439_c: 5-methyl-trans-hex-2-enoyl-ACP:NAD+ oxidoreductase (A-specific) | NADH + H+ + 5-methyl-trans-hex-2-enoyl-ACP -> NAD + 5-methyl-hexanoyl-ACP | cytosol | 1.3.1.0 | 33962_._4_._peg_._1238 | -
rxn05388_c: 5-methyl-hexanoyl-ACP:malonyl-[acyl-carrier-protein] C-acyltransferase (decarboxylating) | Malonyl-acyl-carrierprotein- + 5-methyl-hexanoyl-ACP -> CO2 + ACP + 7-methyl-3-oxo-octanoyl-ACP | cytosol | 2.3.1.0 | 33962_._4_._peg_._1228 and 33962_._4_._peg_._1232 | -
rxn05389_c: 7-methyl-3-oxo-octanoyl-ACP:NADP+ oxidoreductase | NADPH + H+ + 7-methyl-3-oxo-octanoyl-ACP -> NADP + 7-methyl-3-hydroxy-octanoyl-ACP | cytosol | 1.1.1.0 | - | -
rxn05390_c: 7-methyl-3-hydroxy-octanoyl-ACP hydro-lyase | 7-methyl-3-hydroxy-octanoyl-ACP -> H2O + 7-methyl-trans-oct-2-enoyl-ACP | cytosol | 4.2.1.0 | - | -
rxn05440_c: 7-methyl-trans-oct-2-enoyl-ACP:NAD+ oxidoreductase (A-specific) | NADH + H+ + 7-methyl-trans-oct-2-enoyl-ACP -> NAD + 7-methyl-octanoyl-ACP | cytosol | 1.3.1.0 | 33962_._4_._peg_._1238 | -
rxn05393_c: 9-methyl-3-oxo-decanoyl-ACP:NADP+ oxidoreductase | NADPH + H+ + 9-methyl-3-oxo-decanoyl-ACP -> NADP + 9-methyl-3-hydroxy-decanoyl-ACP | cytosol | 1.1.1.0 | - | -
rxn05394_c: 9-methyl-3-hydroxy-decanoyl-ACP hydro-lyase | 9-methyl-3-hydroxy-decanoyl-ACP -> H2O + 9-methyl-trans-dec-2-enoyl-ACP | cytosol | 4.2.1.0 | - | -
rxn05441_c: 9-methyl-trans-dec-2-enoyl-ACP:NAD+ oxidoreductase (A-specific) | NADH + H+ + 9-methyl-trans-dec-2-enoyl-ACP -> NAD + 9-methyl-decanoyl-ACP | cytosol | 1.3.1.0 | 33962_._4_._peg_._1238 | -
rxn05396_c: 9-methyl-decanoyl-ACP:malonyl-[acyl-carrier-protein] C-acyltransferase (decarboxylating) | Malonyl-acyl-carrierprotein- + 9-methyl-decanoyl-ACP -> CO2 + ACP + 11-methyl-3-oxo-dodecanoyl-ACP | cytosol | 2.3.1.0 | 33962_._4_._peg_._1228 and 33962_._4_._peg_._1232 | -
rxn05397_c: 11-methyl-3-oxo-dodecanoyl-ACP:NADP+ oxidoreductase | NADPH + H+ + 11-methyl-3-oxo-dodecanoyl-ACP -> NADP + 11-methyl-3-hydroxy-dodecanoyl-ACP | cytosol | 1.1.1.0 | - | -
rxn05398_c: 11-methyl-3-hydroxy-dodecanoyl-ACP hydro-lyase | 11-methyl-3-hydroxy-dodecanoyl-ACP -> H2O + 11-methyl-trans-dodec-2-enoyl-ACP | cytosol | 4.2.1.0 | - | -
rxn05442_c: 11-methyl-trans-dodec-2-enoyl-ACP:NAD+ oxidoreductase (A-specific) | NADH + H+ + 11-methyl-trans-dodec-2-enoyl-ACP -> NAD + 11-methyl-dodecanoyl-ACP | cytosol | 1.3.1.0 | 33962_._4_._peg_._1238 | -
rxn05400_c: 11-methyl-dodecanoyl-ACP:malonyl-[acyl-carrier-protein] C-acyltransferase (decarboxylating) | Malonyl-acyl-carrierprotein- + 11-methyl-dodecanoyl-ACP -> CO2 + ACP + 13-methyl-3-oxo-tetra-decanoyl-ACP | cytosol | 2.3.1.0 | 33962_._4_._peg_._1228 and 33962_._4_._peg_._1232 | -
rxn05401_c: 13-methyl-3-oxo-tetra-decanoyl-ACP:NADP+ oxidoreductase | NADPH + H+ + 13-methyl-3-oxo-tetra-decanoyl-ACP -> NADP + 13-methyl-3-hydroxy-tetra-decanoyl-ACP | cytosol | 1.1.1.0 | - | -
rxn05402_c: 13-methyl-3-hydroxy-tetra-decanoyl-ACP hydro-lyase | 13-methyl-3-hydroxy-tetra-decanoyl-ACP -> H2O + 13-methyl-trans-tetra-dec-2-enoyl-ACP | cytosol | 4.2.1.0 | - | -
rxn05443_c: 13-methyl-trans-tetra-dec-2-enoyl-ACP:NAD+ oxidoreductase (A-specific) | NADH + H+ + 13-methyl-trans-tetra-dec-2-enoyl-ACP -> NAD + 13-methyl-tetra-decanoyl-ACP | cytosol | 1.3.1.0 | 33962_._4_._peg_._1238 | -
rxn05404_c: 13-methyl-tetra-decanoyl-ACP:malonyl-[acyl-carrier-protein] C-acyltransferase (decarboxylating) | Malonyl-acyl-carrierprotein- + 13-methyl-tetra-decanoyl-ACP -> CO2 + ACP + 15-methyl-3-oxo-hexa-decanoyl-ACP | cytosol | 2.3.1.0 | 33962_._4_._peg_._1228 and 33962_._4_._peg_._1232 | -
rxn05405_c: 15-methyl-3-oxo-hexa-decanoyl-ACP:NADP+ oxidoreductase | NADPH + H+ + 15-methyl-3-oxo-hexa-decanoyl-ACP -> NADP + 15-methyl-3-hydroxy-hexa-decanoyl-ACP | cytosol | 1.1.1.0 | - | -
rxn05406_c: 15-methyl-3-hydroxy-hexa-decanoyl-ACP hydro-lyase | 15-methyl-3-hydroxy-hexa-decanoyl-ACP -> H2O + 15-methyl-trans-hexa-dec-2-enoyl-ACP | cytosol | 4.2.1.0 | - | -
rxn05444_c: 15-methyl-trans-hexa-dec-2-enoyl-ACP:NAD+ oxidoreductase (A-specific) | NADH + H+ + 15-methyl-trans-hexa-dec-2-enoyl-ACP -> NAD + 15-methyl-hexa-decanoyl-ACP | cytosol | 1.3.1.0 | 33962_._4_._peg_._1238 | -
rxn05454_c: 15-methyl-hexa-decanoyl-ACP:[acyl-carrier-protein] transferase | CoA + 2 H+ + 15-methyl-hexa-decanoyl-ACP -> fa11coa + ACP | cytosol | 2.3.1.0 | - | -
rxn05413_c: 4-methyl-pentanoyl-ACP:malonyl-[acyl-carrier-protein] C-acyltransferase (decarboxylating) | Malonyl-acyl-carrierprotein- + 4-methyl-pentanoyl-ACP -> CO2 + ACP + 6-methyl-3-oxo-heptanoyl-ACP | cytosol | 2.3.1.0 | 33962_._4_._peg_._1228 and 33962_._4_._peg_._1232 | -
rxn05417_c: 6-methyl-heptanoyl-ACP:malonyl-[acyl-carrier-protein] C-acyltransferase (decarboxylating) | Malonyl-acyl-carrierprotein- + 6-methyl-heptanoyl-ACP -> CO2 + ACP + 8-methyl-3-oxo-nonanoyl-ACP | cytosol | 2.3.1.0 | 33962_._4_._peg_._1228 and 33962_._4_._peg_._1232 | -
rxn05429_c: 12-methyl-tridecanoyl-ACP:malonyl-[acyl-carrier-protein] C-acyltransferase (decarboxylating) | Malonyl-acyl-carrierprotein- + 12-methyl-tridecanoyl-ACP -> CO2 + ACP + 14-methyl-3-oxo-pentadecanoyl-ACP | cytosol | 2.3.1.0 | 33962_._4_._peg_._1228 and 33962_._4_._peg_._1232 | -
rxn05409_c: 2-methylpropionyl-ACP:malonyl-[acyl-carrier-protein] C-acyltransferase (decarboxylating) | Malonyl-acyl-carrierprotein- + isobutyryl-ACP -> CO2 + ACP + 4-methyl-3-oxo-pentanoyl-ACP | cytosol | 2.3.1.0 | 33962_._4_._peg_._1228 and 33962_._4_._peg_._1232 | -
rxn05460_c: 3-Oxooctodecanoyl-ACP:malonyl-[acyl-carrier-protein] C-acyltransferase (decarboxylating) | hexadecanoyl-acp + Malonyl-acyl-carrierprotein- -> CO2 + ACP + 3-Oxooctodecanoyl-ACP | cytosol | 2.3.1.0 | 33962_._4_._peg_._1228 and 33962_._4_._peg_._1232 | -
rxn05421_c: 8-methyl-nonanoyl-ACP:malonyl-[acyl-carrier-protein] C-acyltransferase (decarboxylating) | Malonyl-acyl-carrierprotein- + 8-methyl-nonanoyl-ACP -> CO2 + ACP + 10-methyl-3-oxo-undecanoyl-ACP | cytosol | 2.3.1.0 | 33962_._4_._peg_._1228 and 33962_._4_._peg_._1232 | -
rxn05446_c: 6-methyl-trans-hept-2-enoyl-ACP:NAD+ oxidoreductase (A-specific) | NADH + H+ + 6-methyl-trans-hept-2-enoyl-ACP -> NAD + 6-methyl-heptanoyl-ACP | cytosol | 1.3.1.0 | 33962_._4_._peg_._1238 | -
rxn09562_c: guanylate kinase (GMP:dATP) | H+ + dATP + GMP <-> GDP + dADP | cytosol | - | 33962_._4_._peg_._604 | -
rxn03282_c: rxn03282 | NAD + 5beta-Cholestane-3alpha,7alpha,26-triol <-> NADH + H+ + 3alpha,7alpha-Dihydroxy-5beta-cholestan-26-al | cytosol | 1.1.1.1 | 33962_._4_._peg_._2019 or 33962_._4_._peg_._276 or 33962_._4_._peg_._501 or 33962_._4_._peg_._651 or 33962_._4_._peg_._900 | -
rxn01259_c: Isomaltose 6-alpha-D-glucanohydrolase | H2O + Brachiose -> 2 D-Glucose | cytosol | 3.2.1.10 | 33962_._4_._peg_._222 | -
rxn13784_c: RNA transcription | -> RNA transcription | cytosol | - | 33962_._4_._peg_._1163 and 33962_._4_._peg_._1164 and 33962_._4_._peg_._1196 and 33962_._4_._peg_._1299 and 33962_._4_._peg_._2035 and 33962_._4_._peg_._2357 and 33962_._4_._peg_._2358 and 33962_._4_._peg_._2377 and 33962_._4_._peg_._2591 | -
rxn00058_c: Ferrocytochrome-c:oxygen oxidoreductase | O2 + 4 H+ + 4 Cytochrome c2+ <-> 2 H2O + 4 Cytochrome c3+ | cytosol | 1.7.2.1, 1.9.3.1 | 33962_._4_._peg_._312 | -
rxn02584_c: N-Methylhexanamide amidohydrolase | H2O + N-Methylhexanamide <-> Methanamine + Hexanoate | cytosol | 3.5.1.39 | 33962_._4_._peg_._1031 | -
rxn02379_c: alpha-D-Hexose 1-phosphate 1,6-phosphomutase | alpha-D-Hexose 1-phosphate <-> alpha-D-Hexose 6-phosphate | cytosol | 5.4.2.2 | 33962_._4_._peg_._788 | -
rxn01133_c: Acetyl-CoA:maltose O-acetyltransferase | Acetyl-CoA + Maltose -> CoA + Acetyl-maltose | cytosol | 2.3.1.79 | 33962_._4_._peg_._1055 or 33962_._4_._peg_._521 | -
rxn12643_c: aminopeptidase | H2O + Ala-Leu -> L-Alanine + L-Leucine | cytosol | 3.4.13.18 | 33962_._4_._peg_._1837 | -
rxn10294_c: isotetradecanoyl-lipoteichoic acid synthesis (n=24), linked, unsubstituted | 24 CDPglycerol + Diglucosyl-1,2 diisotetradecanoylglycerol <-> 24 CMP + 24 H+ + Isotetradecanoyllipoteichoic acid (n=24), linked, unsubstituted | cytosol | 2.7.8.12 | 33962_._4_._peg_._2617 | -
rxn05872_c: Secondary_alcohol:NAD+ oxidoreductase | NAD + Secondary alcohol <-> NADH + H+ + Ketone | cytosol | 1.1.1.1 | 33962_._4_._peg_._2019 or 33962_._4_._peg_._276 or 33962_._4_._peg_._501 or 33962_._4_._peg_._651 or 33962_._4_._peg_._900 | -
rxn13782_c: Protein biosynthesis | -> Protein biosynthesis | cytosol | - | (33962_._4_._peg_._1183 or 33962_._4_._peg_._459) and (33962_._4_._peg_._1698 or 33962_._4_._peg_._49 or 33962_._4_._peg_._634) and (33962_._4_._peg_._2008 or 33962_._4_._peg_._2612) and (33962_._4_._peg_._642 or 33962_._4_._peg_._801) and 33962_._4_._peg_._1045 and 33962_._4_._peg_._1051 and 33962_._4_._peg_._112 and 33962_._4_._peg_._1159 and 33962_._4_._peg_._1166 and 33962_._4_._peg_._1167 and 33962_._4_._peg_._1169 and 33962_._4_._peg_._1170 and 33962_._4_._peg_._1171 and 33962_._4_._peg_._1172 and 33962_._4_._peg_._1173 and 33962_._4_._peg_._1174 and 33962_._4_._peg_._1175 and 33962_._4_._peg_._1176 and 33962_._4_._peg_._1177 and 33962_._4_._peg_._1178 and 33962_._4_._peg_._1179 and 33962_._4_._peg_._118 and 33962_._4_._peg_._1180 and 33962_._4_._peg_._1181 and 33962_._4_._peg_._1182 and 33962_._4_._peg_._1184 and 33962_._4_._peg_._1185 and 33962_._4_._peg_._1186 and 33962_._4_._peg_._1187 and 33962_._4_._peg_._1188 and 33962_._4_._peg_._1189 and 33962_._4_._peg_._1193 and 33962_._4_._peg_._1194 and 33962_._4_._peg_._1195 and 33962_._4_._peg_._1197 and 33962_._4_._peg_._1202 and 33962_._4_._peg_._1203 and 33962_._4_._peg_._1212 and 33962_._4_._peg_._1213 and 33962_._4_._peg_._1214 and 33962_._4_._peg_._1293 and 33962_._4_._peg_._1304 and 33962_._4_._peg_._1308 and 33962_._4_._peg_._137 and 33962_._4_._peg_._1541 and 33962_._4_._peg_._157 and 33962_._4_._peg_._1594 and 33962_._4_._peg_._1595 and 33962_._4_._peg_._162 and 33962_._4_._peg_._1723 and 33962_._4_._peg_._2025 and 33962_._4_._peg_._2032 and 33962_._4_._peg_._2033 and 33962_._4_._peg_._2086 and 33962_._4_._peg_._2163 and 33962_._4_._peg_._2270 and 33962_._4_._peg_._2360 and 33962_._4_._peg_._2365 and 33962_._4_._peg_._2367 and 33962_._4_._peg_._2376 and 33962_._4_._peg_._2580 and 33962_._4_._peg_._2613 and 33962_._4_._peg_._43 and 33962_._4_._peg_._44 and 33962_._4_._peg_._54 and 33962_._4_._peg_._55 and 33962_._4_._peg_._600 and 33962_._4_._peg_._616 and 33962_._4_._peg_._618 and 33962_._4_._peg_._641 and 33962_._4_._peg_._662 and 33962_._4_._peg_._663 and 33962_._4_._peg_._665 and 33962_._4_._peg_._689 | -
rxn10258_c: isohexadecanoyl-Diacylglycerol kinase | ATP + 1,2-Diisohexadecanoyl-sn-glycerol <-> ADP + 1,2-diisohexadecanoyl-sn-glycerol 3-phosphate | cytosol | 2.7.1.107 | 33962_._4_._peg_._2029 | -
rxn10225_c: isohexadecanoyl-phosphatidate cytidylyltransferase | CTP + 1,2-diisohexadecanoyl-sn-glycerol 3-phosphate <-> PPi + H+ + CDP-1,2-diisohexadecanoylglycerol | cytosol | 2.7.7.41 | 33962_._4_._peg_._2586 | -
rxn09989_c: Maltodextrin glucosidase (dextrin) | 5 H2O + Dextrin -> 6 D-Glucose | cytosol | - | 33962_._4_._peg_._222 | -
rxn02737_c: UDPglucosamine 4-epimerase | UDP-glucosamine <-> UDP-galactosamine | cytosol | 5.1.3.16 | 33962_._4_._peg_._59 | -
rxn01754_c: ATP:erythritol 4-phosphotransferase | ATP + Phycite <-> ADP + D-Erythritol 4-phosphate | cytosol | 2.7.1.27 | 33962_._4_._peg_._2076 or 33962_._4_._peg_._839 | -
rxn04132_c: rxn04132 | H2O + 5-Hydroxyisourate -> CO2 + H+ + (R)-Allantoin | cytosol | - | - | -
rxn08793_c: L-Lactate dehydrogenase (menaquinone) | L-Lactate + Menaquinone 8 -> Pyruvate + Menaquinol 8 | cytosol | 1.1.2.3 | 33962_._4_._peg_._1382 or 33962_._4_._peg_._1384 or 33962_._4_._peg_._150 | -
rxn02576_c: ATP:viomycin O-phosphotransferase | ATP + Viomycin <-> ADP + H+ + O-Phosphoviomycin | cytosol | 2.7.1.103 | 33962_._4_._peg_._2029 | -
rxn10257_c: anteisopentadecanoyl-Diacylglycerol kinase | ATP + 1,2-Dianteisopentadecanoyl-sn-glycerol <-> ADP + 1,2-dianteisopentadecanoyl-sn-glycerol 3-phosphate | cytosol | 2.7.1.107 | 33962_._4_._peg_._2029 | -
rxn10224_c: anteisopentadecanoyl-phosphatidate cytidylyltransferase | CTP + 1,2-dianteisopentadecanoyl-sn-glycerol 3-phosphate <-> PPi + H+ + CDP-1,2-dianteisopentadecanoylglycerol | cytosol | 2.7.7.41 | 33962_._4_._peg_._2586 | -
rxn04020_c: trehalose 6-phosphate:phosphate b-D-glucosyltransferase | Phosphate + Trehalose 6-phosphate <-> D-glucose-6-phosphate + beta-D-Glucose 1-phosphate | cytosol | 2.4.1.216 | 33962_._4_._peg_._787 | -
rxn10296_c: anteisopentadecanoyl-lipoteichoic acid synthesis (n=24), linked, unsubstituted | 24 CDPglycerol + Diglucosyl-1,2 dianteisopentadecanoylglycerol <-> 24 CMP + 24 H+ + Anteisopentadecanoyllipoteichoic acid (n=24), linked, unsubstituted | cytosol | 2.7.8.12 | 33962_._4_._peg_._2617 | -
rxn06197_c: ATP:protein-L-histidine N(pi)-phosphotransferase | ATP + Protein histidine <-> ADP + H+ + Protein N-pros-phosphohistidine | cytosol | 2.7.13.1 | 33962_._4_._peg_._1112 or 33962_._4_._peg_._2562 | -
rxn06750_c: rxn06750 | CMP-N-acetylneuraminate + GM2 <-> CMP + H+ + GD2 | cytosol | 2.4.99.8 | 33962_._4_._peg_._609 | -
rxn05445_c: 4-methyl-trans-pent-2-enoyl-ACP:NAD+ oxidoreductase (A-specific) | NADH + H+ + 4-methyl-trans-pent-2-enoyl-ACP -> NAD + 4-methyl-pentanoyl-ACP | cytosol | 1.3.1.0 | 33962_._4_._peg_._1238 | -
rxn05449_c: 12-methyl-trans-tridec-2-enoyl-ACP:NAD+ oxidoreductase (A-specific) | NADH + H+ + 12-methyl-trans-tridec-2-enoyl-ACP -> NAD + 12-methyl-tridecanoyl-ACP | cytosol | 1.3.1.0 | 33962_._4_._peg_._1238 | -
rxn06870_c: [Protein]-L-serine epimerase | Protein serine <-> [Protein]-D-serine | cytosol | 5.1.1.16 | 33962_._4_._peg_._1732 | -
rxn00773_c: ADP:D-ribose-5-phosphate adenylyltransferase | ADP + ribose-5-phosphate <-> Phosphate + ADPribose | cytosol | 2.7.7.35 | 33962_._4_._peg_._1260 | -
rxn10295_c: isopentadecanoyl-lipoteichoic acid synthesis (n=24), linked, unsubstituted | 24 CDPglycerol + Diglucosyl-1,2 diisopentadecanoylglycerol <-> 24 CMP + 24 H+ + Isopentadecanoyllipoteichoic acid (n=24), linked, unsubstituted | cytosol | 2.7.8.12 | 33962_._4_._peg_._2617 | -
rxn06728_c: CMP-N-acetylneuraminate:alpha-N-acetylneuraminyl-2,3-beta-D-galactoside alpha-2,8-N-acetylneuraminyltransferase | CMP-N-acetylneuraminate + alpha-N-Acetylneuraminyl-2,3-beta-D-galactosyl-R <-> CMP + H+ + alpha-N-Acetylneuraminyl-2,8-alpha-N-acetylneuraminyl-2,3-beta-D- galactosyl-R | cytosol | 2.4.99.8 | 33962_._4_._peg_._609 | -
rxn02391_c: Lysolecithin 2,3-acylmutase | 3-Lysolecithin <-> 2-Lysolecithin | cytosol | 5.4.1.1 | 33962_._4_._peg_._392 | -
rxn03980_c: CoA,glutathione:NADP+ oxidoreductase (disulfide-forming) | NADP + CoA + GSH <-> NADPH + CoA-glutathione | cytosol | 1.8.1.10 | 33962_._4_._peg_._775 | -
rxn01480_c: 3-Hydroxy-2-methylpropanoate:NAD+ oxidoreductase | NAD + 3-Hydroxyisobutyrate <-> NADH + H+ + 3-Oxo-2-methylpropanoate | cytosol | 1.1.1.31 | 33962_._4_._peg_._2330 or 33962_._4_._peg_._468 | -
rxn01241_c: Dihydrolipoamide:NAD+ oxidoreductase | NAD + Dihydrolipoamide <-> NADH + H+ + Lipoamide | cytosol | 1.8.1.4 | 33962_._4_._peg_._1580 | -
rxn08294_c: diacylglycerol kinase (n-C12:0) | ATP + 1,2-Diacyl-sn-glycerol didodecanoyl <-> ADP + 1,2-didodecanoyl-sn-glycerol 3-phosphate | cytosol | 2.7.1.107 | 33962_._4_._peg_._2029 | -
rxn08306_c: CDP-diacylglycerol synthetase (n-C12:0) | CTP + 1,2-didodecanoyl-sn-glycerol 3-phosphate <-> PPi + H+ + CDP-1,2-didodecanoylglycerol | cytosol | 2.7.7.41 | 33962_._4_._peg_._2586 | -
rxn05447_c: 8-methyl-trans-non-2-enoyl-ACP:NAD+ oxidoreductase (A-specific) | NADH + H+ + 8-methyl-trans-non-2-enoyl-ACP -> NAD + 8-methyl-nonanoyl-ACP | cytosol | 1.3.1.0 | 33962_._4_._peg_._1238 | -
rxn10290_c: myristoyl-lipoteichoic acid synthesis (n=24), linked, unsubstituted | 24 CDPglycerol + Diglucosyl-1,2 dimyristoylglycerol <-> 24 CMP + 24 H+ + Myristoyllipoteichoic acid (n=24), linked, unsubstituted | cytosol | 2.7.8.12 | 33962_._4_._peg_._2617 | -
rxn03409_c: Undecaprenyl-diphospho-N-acetylmuramoyl-(N-acetylglucosamine)- | ATP + NH3 + Undecaprenyl-diphospho-N-acetylmuramoyl--N-acetylglucosamine-L-ala-D-glu-meso-2-6-diaminopimeloyl-D-ala-D-ala -> ADP + Phosphate + H+ + Undecaprenyl-diphospho-N-acetylmuramoyl-(N-acetylglucosamine)-L-alanyl-D-glutaminyl-meso-2,6-diaminopimeloyl-D-alanyl-D-alanine | cytosol | 6.3.1.2 | 33962_._4_._peg_._1009 or 33962_._4_._peg_._624 or 33962_._4_._peg_._895 | -
rxn10192_c: CDP-glycerol:poly(glycerophosphate) glycerophosphotransferase | 45 CDPglycerol + N-Acetyl-beta-D-mannosaminyl-1,4-N-acetyl-D- glucosaminyldiphosphoundecaprenol <-> 45 CMP + 45 H+ + Prenol-45n teichoic acid | cytosol | 2.7.8.12 | 33962_._4_._peg_._2615 and 33962_._4_._peg_._2617 | -
rxn10193_c: Poly(glycerol-phosphate) alpha-glucosyltransferase | 45 UDP-glucose + Prenol-45n teichoic acid -> 45 UDP + Prenol-45n teichoic acid-glucose substituted | cytosol | 2.4.1.52 | - | -
rxn10191_c: D-alanine-poly(phosphoribitol) ligase | 45 ATP + 45 D-Alanine + Prenol-45n teichoic acid -> 45 PPi + 45 AMP + 90 H+ + Prenol-45n teichoic acid-alanine substituted | cytosol | 6.1.1.13 | - | -
rxn10052_c: adenylate kinase (Inorganic triphosphate) | AMP + Triphosphate <-> ADP + PPi | cytosol | - | 33962_._4_._peg_._1191 | -
rxn04133_c: rxn04133 | H2O + 5-Hydroxyisourate -> CO2 + H+ + Allantoin | cytosol | - | - | -
rxn10289_c: palmitoyl-lipoteichoic acid synthesis (n=24), linked, unsubstituted | 24 CDPglycerol + Diglucosyl-1,2 dipalmitoylglycerol <-> 24 CMP + 24 H+ + Palmitoyllipoteichoic acid (n=24), linked, unsubstituted | cytosol | 2.7.8.12 | 33962_._4_._peg_._2617 | -
rxn00231_c: Acetamide amidohydrolase | H2O + Acetamide -> NH3 + Acetate | cytosol | 3.5.1.4 | 33962_._4_._peg_._337 | -
rxn09296_c: hydrogen peroxide reductase (thioredoxin) | H2O2 + trdrd -> 2 H2O + trdox | cytosol | 1.11.1.- | Thioredoxin | -
rxn05464_c: trans-Octodec-2-enoyl-ACP:NAD+ oxidoreductase (A-specific) | NADH + H+ + trans-Octodec-2-enoyl-ACP -> NAD + Octodecanoyl-ACP | cytosol | 1.3.1.0 | 33962_._4_._peg_._1238 | -
rxn10255_c: isotetradecanoyl-Diacylglycerol kinase | ATP + 1,2-Diisotetradecanoyl-sn-glycerol <-> ADP + 1,2-diisotetradecanoyl-sn-glycerol 3-phosphate | cytosol | 2.7.1.107 | 33962_._4_._peg_._2029 | -
rxn10222_c: isotetradecanoyl-phosphatidate cytidylyltransferase | CTP + 1,2-diisotetradecanoyl-sn-glycerol 3-phosphate <-> PPi + H+ + CDP-1,2-diisotetradecanoylglycerol | cytosol | 2.7.7.41 | 33962_._4_._peg_._2586 | -
rxn06759_c: rxn06759 | CMP-N-acetylneuraminate + GM1 <-> CMP + H+ + GD1b | cytosol | 2.4.99.8 | 33962_._4_._peg_._609 | -
rxn08295_c: diacylglycerol kinase (n-C14:0) | ATP + 1,2-Diacyl-sn-glycerol ditetradecanoyl <-> ADP + 1,2-ditetradecanoyl-sn-glycerol 3-phosphate | cytosol | 2.7.1.107 | 33962_._4_._peg_._2029 | -
rxn08307_c: CDP-diacylglycerol synthetase (n-C14:0) | CTP + 1,2-ditetradecanoyl-sn-glycerol 3-phosphate <-> PPi + H+ + CDP-1,2-ditetradecanoylglycerol | cytosol | 2.7.7.41 | 33962_._4_._peg_._2586 | -
rxn00905_c: 2-dehydropantoate formaldehyde-lyase (3-methyl-2-oxobutanoate-forming) | 2-Dehydropantoate <-> Formaldehyde + 3-Methyl-2-oxobutanoate | cytosol | 2.1.2.11, 4.1.2.12 | 33962_._4_._peg_._2214 | -
rxn03618_c: formaldehyde:NAD+ oxidoreductase (mycothiol-formylating) | NAD + Formaldehyde + Mycothiol <-> NADH + H+ + S-Formylmycothiol | cytosol | 1.2.1.-, 1.2.1.66 | 33962_._4_._peg_._1883 | -
rxn08298_c: diacylglycerol kinase (n-C16:1) | ATP + 1,2-Diacyl-sn-glycerol dihexadec-9-enoyl <-> ADP + 1,2-dihexadec-9-enoyl-sn-glycerol 3-phosphate | cytosol | 2.7.1.107 | 33962_._4_._peg_._2029 | -
rxn08310_c: CDP-diacylglycerol synthetase (n-C16:1) | CTP + 1,2-dihexadec-9-enoyl-sn-glycerol 3-phosphate <-> PPi + H+ + CDP-1,2-dihexadec-9-enoylglycerol | cytosol | 2.7.7.41 | 33962_._4_._peg_._2586 | -
rxn10284_c: anteisoheptadecanoyl-UDP-glucosyltransferase (monoglucosyl) | UDP-glucose + 1,2-Dianteisoheptadecanoyl-sn-glycerol -> UDP + Monoglucosyl-1,2 dianteisoheptadecanoylglycerol | cytosol | - | - | -
rxn10275_c: anteisoheptadecanoyl-UDP-glucosyltransferase (diglucosyl) | UDP-glucose + Monoglucosyl-1,2 dianteisoheptadecanoylglycerol -> UDP + Diglucosyl-1,2 dianteisoheptadecanoylglycerol | cytosol | - | - | -
rxn10293_c: anteisoheptadecanoyl-lipoteichoic acid synthesis (n=24), linked, unsubstituted | 24 CDPglycerol + Diglucosyl-1,2 dianteisoheptadecanoylglycerol <-> 24 CMP + 24 H+ + Anteisoheptadecanoyllipoteichoic acid (n=24), linked, unsubstituted | cytosol | 2.7.8.12 | 33962_._4_._peg_._2617 | -
rxn10311_c: anteisoheptadecanoyl-lipoteichoic acid synthesis (n=24), linked, N-acetylglucosamine substituted | 24 UDP-N-acetylglucosamine + Anteisoheptadecanoyllipoteichoic acid (n=24), linked, unsubstituted -> 24 UDP + Anteisoheptadecanoyllipoteichoic acid (n=24), linked, N-acetyl-D-glucosamine | cytosol | 2.7.8.- | - | -
rxn10302_c: anteisoheptadecanoyl-lipoteichoic acid synthesis (n=24), linked, glucose substituted | 24 UDP-glucose + Anteisoheptadecanoyllipoteichoic acid (n=24), linked, unsubstituted -> 24 UDP + Anteisoheptadecanoyllipoteichoic acid (n=24), linked, glucose substituted | cytosol | 2.4.1.52 | - | -
rxn10320_c: anteisoheptadecanoyl-lipoteichoic acid synthesis (n=24), unlinked, D-alanine substituted | 24 ATP + 24 D-Alanine + Anteisoheptadecanoyllipoteichoic acid (n=24), linked, unsubstituted -> 24 PPi + 24 AMP + 48 H+ + Anteisoheptadecanoyllipoteichoic acid (n=24), linked, D-alanine substituted | cytosol | - | - | -
rxn08815_c: Lysophospholipase L1 (2-acylglycerophosphoglycerol, n-C18:0) (periplasm) | H+ + ocdca + Glycerophosphoglycerol -> H2O + 1-Acyl-sn-glycero-3-phosphoglycerol octadecanoyl | cytosol | 3.1.1.5 | - | -
rxn09163_c: Phospholipase A2 (phosphatidylglycerol, n-C18:0) (periplasm) | H+ + ocdca + 1-Acyl-sn-glycero-3-phosphoglycerol octadecanoyl -> H2O + Phosphatidylglycerol dioctadecanoyl | cytosol | 3.1.1.4 | - | -
rxn10336_c: stearoyl-cardiolipin synthase | 2 Phosphatidylglycerol dioctadecanoyl -> Glycerol + Stearoylcardiolipin (B. subtilis) | cytosol | - | - | -
rxn08843_c: Lysophospholipase L2 (2-acylglycerophosphoethanolamine, n-C18:0) | H+ + Glycerophosphoethanolamine + ocdca -> H2O + 2-Acyl-sn-glycero-3-phosphoethanolamine (n-C18:0) | cytosol | 3.1.1.5 | - | -
rxn09135_c: Phospholipase A1 (phosphatidylethanolamine, n-C18:0) (periplasm) | H+ + ocdca + 2-Acyl-sn-glycero-3-phosphoethanolamine (n-C18:0) -> H2O + phosphatidylethanolamine dioctadecanoyl | cytosol | 3.1.1.32 | - | -
rxn10197_c: TECA4S | H2O + 30 UDP-glucose + 30 UDP-N-acetyl-D-galactosamine -> 30 UDP + 30 H+ + 30 UMP + tcam | cytosol | - | - | -
rxn10282_c: stearoyl-UDP-glucosyltransferase (monoglucosyl) | UDP-glucose + 1,2-Diacyl-sn-glycerol dioctadecanoyl -> UDP + Monoglucosyl-1,2 distearoylglycerol | cytosol | - | - | -
rxn10273_c: stearoyl-UDP-glucosyltransferase (diglucosyl) | UDP-glucose + Monoglucosyl-1,2 distearoylglycerol -> UDP + Diglucosyl-1,2 distearoylglycerol | cytosol | - | - | -
rxn10291_c: stearoyl-lipoteichoic acid synthesis (n=24), linked, unsubstituted | 24 CDPglycerol + Diglucosyl-1,2 distearoylglycerol <-> 24 CMP + 24 H+ + Stearoyllipoteichoic acid (n=24), linked, unsubstituted | cytosol | 2.7.8.12 | 33962_._4_._peg_._2617 | -
rxn10318_c: stearoyl-lipoteichoic acid synthesis (n=24), unlinked, D-alanine substituted | 24 ATP + 24 D-Alanine + Stearoyllipoteichoic acid (n=24), linked, unsubstituted -> 24 PPi + 24 AMP + 48 H+ + Stearoyllipoteichoic acid (n=24), linked, D-alanine substituted | cytosol | - | - | -
rxn10300_c: stearoyl-lipoteichoic acid synthesis (n=24), linked, glucose substituted | 24 UDP-glucose + Stearoyllipoteichoic acid (n=24), linked, unsubstituted -> 24 UDP + Stearoyllipoteichoic acid (n=24), linked, glucose substituted | cytosol | 2.4.1.52 | - | -
rxn10309_c: stearoyl-lipoteichoic acid synthesis (n=24), linked, N-acetylglucosamine substituted | 24 UDP-N-acetylglucosamine + Stearoyllipoteichoic acid (n=24), linked, unsubstituted -> 24 UDP + Stearoyllipoteichoic acid (n=24), linked, N-acetyl-D-glucosamine | cytosol | 2.7.8.- | - | -
rxn10283_c: isoheptadecanoyl-UDP-glucosyltransferase (monoglucosyl) | UDP-glucose + 1,2-Diisoheptadecanoyl-sn-glycerol -> UDP + Monoglucosyl-1,2 diisoheptadecanoylglycerol | cytosol | - | - | -
rxn10274_c: isoheptadecanoyl-UDP-glucosyltransferase (diglucosyl) | UDP-glucose + Monoglucosyl-1,2 diisoheptadecanoylglycerol -> UDP + Diglucosyl-1,2 diisoheptadecanoylglycerol | cytosol | - | - | -
rxn10292_c: isoheptadecanoyl-lipoteichoic acid synthesis (n=24), linked, unsubstituted | 24 CDPglycerol + Diglucosyl-1,2 diisoheptadecanoylglycerol <-> 24 CMP + 24 H+ + Isoheptadecanoyllipoteichoic acid (n=24), linked, unsubstituted | cytosol | 2.7.8.12 | 33962_._4_._peg_._2617 | -
rxn10319_c: isoheptadecanoyl-lipoteichoic acid synthesis (n=24), unlinked, D-alanine substituted | 24 ATP + 24 D-Alanine + Isoheptadecanoyllipoteichoic acid (n=24), linked, unsubstituted -> 24 PPi + 24 AMP + 48 H+ + Isoheptadecanoyllipoteichoic acid (n=24), linked, D-alanine substituted | cytosol | - | - | -
rxn10301_c: isoheptadecanoyl-lipoteichoic acid synthesis (n=24), linked, glucose substituted | 24 UDP-glucose + Isoheptadecanoyllipoteichoic acid (n=24), linked, unsubstituted -> 24 UDP + Isoheptadecanoyllipoteichoic acid (n=24), linked, glucose substituted | cytosol | 2.4.1.52 | - | -
rxn10310_c: isoheptadecanoyl-lipoteichoic acid synthesis (n=24), linked, N-acetylglucosamine substituted | 24 UDP-N-acetylglucosamine + Isoheptadecanoyllipoteichoic acid (n=24), linked, unsubstituted -> 24 UDP + Isoheptadecanoyllipoteichoic acid (n=24), linked, N-acetyl-D-glucosamine | cytosol | 2.7.8.- | - | -
rxn12225_c: 2-octaprenylphenol hydroxylase | O2 + 2 2-Octaprenylphenol -> 2 2-Octaprenyl-6-hydroxyphenol | cytosol | - | - | -
rxn03891_c: trans-hexaprenyltranstransferase | Isopentenyldiphosphate + all-trans-Hexaprenyl diphosphate -> PPi + H+ + all-trans-Heptaprenyl diphosphate | cytosol | 2.5.1.-, 2.5.1.30 | - | -
rxn12008_c: rxn12008 | Isopentenyldiphosphate + all-trans-Heptaprenyl diphosphate -> PPi + H+ + Farnesylfarnesylgeraniol | cytosol | 2.5.1.- | - | -
rxn12224_c: 2-octaprenyl-6-methoxyphenol hydroxylase | O2 + 2-Octaprenyl-6-methoxyphenol -> H2O + 2-Octaprenyl-6-methoxy-1,4-benzoquinone | cytosol | - | - | -
rxn11944_c: Methyltransferase | S-Adenosyl-L-methionine + Tetrahydropteroyltri-L-glutamate -> S-Adenosyl-homocysteine + H+ + 5-Methyltetrahydropteroyltri-L-glutamate | cytosol | 2.1.1.- | 33962_._4_._peg_._2257 | -
rxn06372_c: S-Adenosyl-L-methionine:unsaturated-phospholipid methyltransferase (methenylating) | S-Adenosyl-L-methionine + Phospholipid olefinic fatty acid <-> S-Adenosyl-homocysteine + H+ + Phospholipid methylene fatty acid | cytosol | 2.1.1.16 | 33962_._4_._peg_._1379 | -
rxn13661_c: S-adenosylmethione:2-demthylmenaquinone methyltransferase (menaquinone 7) | S-Adenosyl-homocysteine + H+ + Menaquinone 7 -> S-Adenosyl-L-methionine + 2dmmq7 | cytosol | - | - | -
rxn05267_c: 1,4-dihydroxy-2-naphthoate octaprenyltransferase | NADH + CO2 + PPi + H+ + 2dmmq7 -> NAD + 1-4-Dihydroxy-2-naphthoate + all-trans-Heptaprenyl diphosphate | cytosol | - | - | -
rxn06672_c: biotin-carboxyl-carrier-protein:carbon-dioxide ligase (ADP-forming) | ATP + H2CO3 + Holo-[carboxylase] <-> ADP + Phosphate + H+ + Carboxybiotin-carboxyl-carrier protein | cytosol | 6.3.4.14 | 33962_._4_._peg_._1233 and 33962_._4_._peg_._1235 and 33962_._4_._peg_._1239 | -
rxn06673_c: Acetyl-CoA:carbon-dioxide ligase (ADP-forming) | Acetyl-CoA + Carboxybiotin-carboxyl-carrier protein -> Malonyl-CoA + Holo-[carboxylase] | cytosol | 6.4.1.2 | 33962_._4_._peg_._1236 and 33962_._4_._peg_._1237 | -